Organism: Alteraurantiacibacter buctensis. Proteins placed by automatic annotation (unreviewed entries).

Sub-pathway: L-isoleucine from 2-oxobutanoate
Step 1 of 4: acetolactate synthase (EC 2.2.1.6). Genes: ilvN (GRI99_08540, A0A844YXB9), ilvB (GRI99_08545, A0A844Z015)
  2 pyruvate + H(+) = (2S)-2-acetolactate + CO2 [RHEA:25249]
Step 2 of 4: ketol-acid reductoisomerase (NADP(+)) (EC 1.1.1.86); ketol-acid reductoisomerase [NAD(P)(+)] (EC 1.1.1.383). Genes: ilvC (GRI99_08530, A0A844YYZ3)
  (2R)-2,3-dihydroxy-3-methylbutanoate + NADP(+) = (2S)-2-acetolactate + NADPH + H(+) [RHEA:22068]
  (2R,3R)-2,3-dihydroxy-3-methylpentanoate + NADP(+) = (S)-2-ethyl-2-hydroxy-3-oxobutanoate + NADPH + H(+) [RHEA:13493]
Step 3 of 4: dihydroxy-acid dehydratase (EC 4.2.1.9). Genes: ilvD (GRI99_11945, A0A844YZG9)
  (2R)-2,3-dihydroxy-3-methylbutanoate = 3-methyl-2-oxobutanoate + H2O [RHEA:24809]
  (2R,3R)-2,3-dihydroxy-3-methylpentanoate = (S)-3-methyl-2-oxopentanoate + H2O [RHEA:27694]
Step 4 of 4: branched-chain-amino-acid transaminase (EC 2.6.1.42). Genes: GRI99_06905 (A0A844YWM9)
  L-valine + 2-oxoglutarate = 3-methyl-2-oxobutanoate + L-glutamate [RHEA:24813]
  L-leucine + 2-oxoglutarate = 4-methyl-2-oxopentanoate + L-glutamate [RHEA:18321]
  L-isoleucine + 2-oxoglutarate = (S)-3-methyl-2-oxopentanoate + L-glutamate [RHEA:24801]

Pathway: L-isoleucine biosynthesis (amino-acid biosynthesis) in Alteraurantiacibacter buctensis.
